# Polyketide sugar unit biosynthesis - Edwardsiella hoshinae
KEGG pathway eho00523
Organism: Edwardsiella hoshinae (Prokaryotes > Bacteria > Enterobacteria > Edwardsiella)
The steps and any description are KEGG's general ones. This genome's genes are matched to them by orthology.
Class: Metabolism > Metabolism of terpenoids and polyketides

## dTDP-L-Rha biosynthesis, Glc-1P => dTDP-L-Rha (module M00793, partly present)
1. D-Glucose 1-phosphate => dTDP-glucose. dTTP + D-Glucose 1-phosphate <=> Diphosphate + dTDP-glucose (R02328, EC 2.7.7.24). Catalysed by glucose-1-phosphate thymidylyltransferase: A9798_16300.
2. dTDP-glucose => dTDP-4-oxo-6-deoxy-D-glucose. dTDP-glucose <=> dTDP-4-oxo-6-deoxy-D-glucose + H2O (R06513, EC 4.2.1.46). Catalysed by dTDP-glucose 4,6-dehydratase: A9798_16305.
3. dTDP-4-oxo-6-deoxy-D-glucose => dTDP-4-dehydro-beta-L-rhamnose. Reaction R06514. No gene is listed for this step.
4. dTDP-4-dehydro-beta-L-rhamnose => dTDP-L-rhamnose. Reaction R02777. No gene is listed for this step.

## Compounds on the reference map, across all species
D-Glucose 1-phosphate; dTDP-4-dehydro-beta-L-rhamnose; dTDP-glucose; dTDP-6-deoxy-beta-L-talose; dTDP-L-rhamnose; dTDP-4-amino-4,6-dideoxy-D-glucose; dTDP-D-glucuronate; dTDP-3,4-dioxo-2,6-dideoxy-D-glucose; dTDP-D-fucose; dTDP-4-dimethylamino-4,6-dideoxy-5-C-methyl-D-allose; dTDP-4-oxo-5-C-methyl-L-rhamnose; dTDP-4-amino-4,6-dideoxy-5-C-methyl-D-allose; dTDP-4-oxo-6-deoxy-D-glucose; dTDP-3-oxo-6-deoxy-D-glucose; dTDP-3-oxo-4,6-dideoxy-D-glucose; dTDP-3-amino-3,4,6-trideoxy-D-glucose; dTDP-D-desosamine; dTDP-6-deoxy-D-allose; dTDP-3-methyl-4-oxo-2,6-dideoxy-L-allose; dTDP-L-mycarose; Maltol; dTDP-L-megosamine; dTDP-L-olivose; dTDP-L-oleandrose; dTDP-4-oxo-2,6-dideoxy-D-glucose; dTDP-3-amino-3,6-dideoxy-D-glucose; dTDP-4-oxo-6-deoxy-D-allose; dTDP-4-oxo-2,6-dideoxy-L-mannose; dTDP-4-oxo-2,6-dideoxy-D-allose; dTDP-D-mycaminose; dTDP-3-amino-2,3,6-trideoxy-4-keto-D-glucose; dTDP-5-dimethyl-L-lyxose; dTDP-3-oxo-2,6-dideoxy-D-glucose; dTDP-2,6-dideoxy-D-kanosamine; dTDP-D-angolosamine; dTDP-4-oxo-2,3,6-trideoxy-D-glucose; dTDP-4-amino-2,3,4,6-tetradeoxy-D-glucose; dTDP-D-forosamine; dTDP-3-methyl-4-oxo-2,6-dideoxy-D-glucose; dTDP-3-amino-3,6-dideoxy-alpha-D-galactopyranose; dTDP-3-dimethylamino-3,6-dideoxy-alpha-D-galactopyranose; dTDP-3-dehydro-6-deoxy-alpha-D-galactopyranose; dTDP-3-acetamido-3,6-dideoxy-alpha-D-galactopyranose; dTDP-alpha-D-fucofuranose; dTDP-3-O-methyl-4-oxo-2,6-dideoxy-L-mannose; dTDP-3-N,N-dimethylamino-2,3,6-trideoxy-4-keto-D-glucose; dTDP-3-N,N-dimethylamino-4-oxo-2,3,6-trideoxy-L-allose; dTDP-4-hydroxyamino-4,6-dideoxy-alpha-D-glucose; dTDP-4-deoxy-4-thio-alpha-D-digitoxose; dTDP-3-O-methyl-beta-L-rhamnose; dTDP-4-oxo-alpha-D-xylose; dTDP-4-oxo-2-deoxy-alpha-D-pentos-2-ene; dTDP-4-oxo-2-deoxy-beta-L-xylose; dTDP-4-amino-2,4-dideoxy-beta-L-xylose; dTDP-4-methylamino-2,4-dideoxy-beta-L-xylose; dTDP-4-ethylamino-3-O-methyl-2,4-dideoxy-L-threo-pentopyranose; dTDP-3-methyl-4-oxo-alpha-D-ribopyranose; dTDP-madurosamine

## Related pathways
* Novobiocin biosynthesis; Amino sugar and nucleotide sugar metabolism; Streptomycin biosynthesis
